Gluconeogenesis in Saccharomyces eubayanus
Subsystem of ecModel_batch_curated (Yeast-Species-GEMs, ec_Saccharomyces_eubayanus_GEM), a genome-scale metabolic model of Saccharomyces eubayanus. It holds 133 reactions and 50 genes.

1. 3-methyl-2-oxobutanoate decarboxylase (r_0062), EC 4.1.1.-, 4.1.1.1, 4.1.1.43, 4.1.1.74
   3-methyl-2-oxobutanoate + H+ => CO2 + isobutyraldehyde  (cytoplasm)
   Genes: A0A0L8RLH3_SACEU or A0A0L8RJ93_SACEU or A0A0L8RJ93_SACEU or A0A0L8RJ93_SACEU

2. aldehyde dehydrogenase (isobutyl alcohol, NADP) (r_0184), EC 1.1.1.2
   H+ + isobutyraldehyde + NADPH => isobutanol + NADP(+)  (cytoplasm)
   Genes: A0A0L8RDZ0_SACEU

3. aldehyde dehydrogenase (acetaldehyde, NADP) (r_0173), EC 1.2.1.4
   acetaldehyde + H2O + NADP(+) => acetate + 2 H+ + NADPH  (cytoplasm)
   Genes: A0A0L8R9Z8_SACEU or A0A0L8RBL6_SACEU or A0A0L8RKK9_SACEU

4. acetyl-CoA synthetase (arm) (arm_r_0112)
   acetate + ATP + CoA => pmet_r_0112  (cytoplasm)
   Genes: A0A0L8RQA0_SACEU or A0A0L8RF76_SACEU

5. acetyl-CoA synthetase (No1) (r_0112No1)
   pmet_r_0112 + 4.1708e-06 prot_A0A0L8RQA0 => acetyl-CoA + AMP + diphosphate  (cytoplasm)
   Genes: A0A0L8RQA0_SACEU

6. acetyl-CoA synthetase (No2) (r_0112No2)
   pmet_r_0112 + 4.1708e-06 prot_A0A0L8RF76 => acetyl-CoA + AMP + diphosphate  (cytoplasm)
   Genes: A0A0L8RF76_SACEU

7. aldehyde dehydrogenase (indole-3-acetaldehyde, NADP) (r_0177), EC 1.2.1.4
   H2O + indol-3-ylacetaldehyde + NADP(+) => 2 H+ + indole-3-acetate + NADPH  (cytoplasm)
   Genes: A0A0L8R9Z8_SACEU or A0A0L8RBL6_SACEU or A0A0L8RKK9_SACEU

8. aldehyde dehydrogenase (isobutyl alcohol, NAD) (arm) (arm_r_0182)
   H+ + isobutyraldehyde + NADH => pmet_r_0182  (cytoplasm)
   Genes: A0A0L8RHR5_SACEU or A0A0L8RL32_SACEU or A0A0L8RHR5_SACEU or A0A0L8RMS4_SACEU or A0A0L8RDA2_SACEU

9. aldehyde dehydrogenase (isobutyl alcohol, NAD) (No1) (r_0182No1)
   8.0515e-06 prot_A0A0L8RHR5 + pmet_r_0182 => isobutanol + NAD  (cytoplasm)
   Genes: A0A0L8RHR5_SACEU

10. aldehyde dehydrogenase (isobutyl alcohol, NAD) (No2) (r_0182No2)
   8.0515e-06 prot_A0A0L8RL32 + pmet_r_0182 => isobutanol + NAD  (cytoplasm)
   Genes: A0A0L8RL32_SACEU

11. aldehyde dehydrogenase (isobutyl alcohol, NAD) (No3) (r_0182No3)
   8.0515e-06 prot_A0A0L8RMS4 + pmet_r_0182 => isobutanol + NAD  (cytoplasm)
   Genes: A0A0L8RHR5_SACEU

12. aldehyde dehydrogenase (isobutyl alcohol, NAD) (No4) (r_0182No4)
   8.0515e-06 prot_A0A0L8RDA2 + pmet_r_0182 => isobutanol + NAD  (cytoplasm)
   Genes: A0A0L8RMS4_SACEU

13. 3-methyl-2-oxopentanoate decarboxylase (r_0064), EC 4.1.1.-, 4.1.1.1, 4.1.1.43, 4.1.1.74
   (S)-3-methyl-2-oxopentanoate + H+ => 2-methylbutanal + CO2  (cytoplasm)
   Genes: A0A0L8RLH3_SACEU or A0A0L8RJ93_SACEU or A0A0L8RJ93_SACEU or A0A0L8RJ93_SACEU

14. aldehyde dehydrogenase (2-methylbutanol, NADP) (r_0168), EC 1.1.1.-, 1.1.1.2
   2-methylbutanal + H+ + NADPH => 2-methylbutanol + NADP(+)  (cytoplasm)
   Genes: A0A0L8RBP2_SACEU or Saccharomyces_eubayanus@Seq_3527 or A0A0L8RDZ0_SACEU

15. aldehyde dehydrogenase (2-methylbutanol, NAD) (arm) (arm_r_0166)
   2-methylbutanal + H+ + NADH => pmet_r_0166  (cytoplasm)
   Genes: A0A0L8RHR5_SACEU or A0A0L8RL32_SACEU or A0A0L8RHR5_SACEU or A0A0L8RMS4_SACEU or A0A0L8RDA2_SACEU

16. aldehyde dehydrogenase (2-methylbutanol, NAD) (No1) (r_0166No1)
   pmet_r_0166 + 8.0515e-06 prot_A0A0L8RHR5 => 2-methylbutanol + NAD  (cytoplasm)
   Genes: A0A0L8RHR5_SACEU

17. aldehyde dehydrogenase (2-methylbutanol, NAD) (No2) (r_0166No2)
   pmet_r_0166 + 8.0515e-06 prot_A0A0L8RL32 => 2-methylbutanol + NAD  (cytoplasm)
   Genes: A0A0L8RL32_SACEU

18. aldehyde dehydrogenase (2-methylbutanol, NAD) (No3) (r_0166No3)
   pmet_r_0166 + 8.0515e-06 prot_A0A0L8RMS4 => 2-methylbutanol + NAD  (cytoplasm)
   Genes: A0A0L8RHR5_SACEU

19. aldehyde dehydrogenase (2-methylbutanol, NAD) (No4) (r_0166No4)
   pmet_r_0166 + 8.0515e-06 prot_A0A0L8RDA2 => 2-methylbutanol + NAD  (cytoplasm)
   Genes: A0A0L8RMS4_SACEU

20. 4-methyl-2-oxopentanoate decarboxylase (r_0072), EC 4.1.1.-
   4-methyl-2-oxopentanoate + H+ => 3-methylbutanal + CO2  (cytoplasm)
   Genes: A0A0L8RLH3_SACEU or A0A0L8RJ93_SACEU or A0A0L8RJ93_SACEU or A0A0L8RJ93_SACEU

21. aldehyde dehydrogenase (isoamyl alcohol, NADP) (r_0181), EC 1.1.1.2
   3-methylbutanal + H+ + NADPH => isoamylol + NADP(+)  (cytoplasm)
   Genes: A0A0L8RDZ0_SACEU

22. aldehyde dehydrogenase (isoamyl alcohol, NAD) (arm) (arm_r_0179)
   3-methylbutanal + H+ + NADH => pmet_r_0179  (cytoplasm)
   Genes: A0A0L8RHR5_SACEU or A0A0L8RL32_SACEU or A0A0L8RHR5_SACEU or A0A0L8RMS4_SACEU or A0A0L8RDA2_SACEU

23. aldehyde dehydrogenase (isoamyl alcohol, NAD) (No1) (r_0179No1)
   8.0515e-06 prot_A0A0L8RHR5 + pmet_r_0179 => isoamylol + NAD  (cytoplasm)
   Genes: A0A0L8RHR5_SACEU

24. aldehyde dehydrogenase (isoamyl alcohol, NAD) (No2) (r_0179No2)
   8.0515e-06 prot_A0A0L8RL32 + pmet_r_0179 => isoamylol + NAD  (cytoplasm)
   Genes: A0A0L8RL32_SACEU

25. aldehyde dehydrogenase (isoamyl alcohol, NAD) (No3) (r_0179No3)
   8.0515e-06 prot_A0A0L8RMS4 + pmet_r_0179 => isoamylol + NAD  (cytoplasm)
   Genes: A0A0L8RHR5_SACEU

26. aldehyde dehydrogenase (isoamyl alcohol, NAD) (No4) (r_0179No4)
   8.0515e-06 prot_A0A0L8RDA2 + pmet_r_0179 => isoamylol + NAD  (cytoplasm)
   Genes: A0A0L8RMS4_SACEU

27. mitochondrial alcohol dehydrogenase (r_0165), EC 1.1.1.1
   acetaldehyde + H+ + NADH => ethanol + NAD  (mitochondrion)
   Genes: A0A0L8RHR5_SACEU or A0A0L8RHR5_SACEU or A0A0L8RMS4_SACEU or A0A0L8RDA2_SACEU or A0A0L8RKY0_SACEU

28. aldehyde dehydrogenase (2-methylbutanol, NAD) (r_0167), EC 1.1.1.1
   2-methylbutanal + H+ + NADH => 2-methylbutanol + NAD  (mitochondrion)
   Genes: A0A0L8RHR5_SACEU or A0A0L8RHR5_SACEU or A0A0L8RMS4_SACEU or A0A0L8RDA2_SACEU or A0A0L8RKY0_SACEU

29. aldehyde dehydrogenase (2-phenylethanol, NAD) (r_0170), EC 1.1.1.1
   H+ + NADH + phenylacetaldehyde => 2-phenylethanol + NAD  (mitochondrion)
   Genes: A0A0L8RHR5_SACEU or A0A0L8RHR5_SACEU or A0A0L8RMS4_SACEU or A0A0L8RDA2_SACEU or A0A0L8RKY0_SACEU

30. aldehyde dehydrogenase (2-phenylethanol, NADP) (r_0171), EC 1.1.1.2
   H+ + NADPH + phenylacetaldehyde => 2-phenylethanol + NADP(+)  (cytoplasm)
   Genes: A0A0L8RDZ0_SACEU

31. aldehyde dehydrogenase (3-aminopropanal, NAD) (r_0172), EC 1.2.1.3
   3-aminopropanal + H2O + NAD => beta-alanine + 2 H+ + NADH  (cytoplasm)
   Genes: A0A0L8RDC9_SACEU or A0A0L8RDI5_SACEU

32. aldehyde dehydrogenase (acetylaldehyde, NAD) (r_0174), EC 1.2.1.5
   acetaldehyde + H2O + NAD => acetate + 2 H+ + NADH  (mitochondrion)
   Genes: A0A0L8R9Z8_SACEU or A0A0L8RBL6_SACEU or A0A0L8RKK9_SACEU

33. acetyl-CoA synthetase (arm) (arm_r_0113)
   acetate + ATP + CoA => pmet_r_0113  (mitochondrion)
   Genes: A0A0L8RQA0_SACEU or A0A0L8RF76_SACEU

34. acetyl-CoA synthetase (No1) (r_0113No1)
   4.1708e-06 prot_A0A0L8RQA0 [cytoplasm] + pmet_r_0113 [mitochondrion] => acetyl-CoA [mitochondrion] + AMP [mitochondrion] + diphosphate [mitochondrion]
   Genes: A0A0L8RQA0_SACEU

35. acetyl-CoA synthetase (No2) (r_0113No2)
   4.1708e-06 prot_A0A0L8RF76 [cytoplasm] + pmet_r_0113 [mitochondrion] => acetyl-CoA [mitochondrion] + AMP [mitochondrion] + diphosphate [mitochondrion]
   Genes: A0A0L8RF76_SACEU

36. aldehyde dehydrogenase (acetylaldehyde, NADP) (r_0175), EC 1.2.1.5
   acetaldehyde + H2O + NADP(+) => acetate + 2 H+ + NADPH  (mitochondrion)
   Genes: A0A0L8R9Z8_SACEU or A0A0L8RBL6_SACEU or A0A0L8RKK9_SACEU

37. aldehyde dehydrogenase (indole-3-acetaldehyde, NAD) (r_0176), EC 1.2.1.5
   H2O + indol-3-ylacetaldehyde + NAD => 2 H+ + indole-3-acetate + NADH  (mitochondrion)
   Genes: A0A0L8R9Z8_SACEU or A0A0L8RBL6_SACEU or A0A0L8RKK9_SACEU

38. aldehyde dehydrogenase (indole-3-acetaldehyde, NADP) (r_0178), EC 1.2.1.5
   H2O + indol-3-ylacetaldehyde + NADP(+) => 2 H+ + indole-3-acetate + NADPH  (mitochondrion)
   Genes: A0A0L8R9Z8_SACEU or A0A0L8RBL6_SACEU or A0A0L8RKK9_SACEU

39. aldehyde dehydrogenase (isoamyl alcohol, NAD) (r_0180), EC 1.1.1.1
   3-methylbutanal + H+ + NADH => isoamylol + NAD  (mitochondrion)
   Genes: A0A0L8RHR5_SACEU or A0A0L8RHR5_SACEU or A0A0L8RMS4_SACEU or A0A0L8RDA2_SACEU or A0A0L8RKY0_SACEU

40. aldehyde dehydrogenase (isobutyl alcohol, NAD) (r_0183), EC 1.1.1.1
   H+ + isobutyraldehyde + NADH => isobutanol + NAD  (mitochondrion)
   Genes: A0A0L8RHR5_SACEU or A0A0L8RHR5_SACEU or A0A0L8RMS4_SACEU or A0A0L8RDA2_SACEU or A0A0L8RKY0_SACEU

41. aldehyde dehydrogenase (phenylacetaldehyde, NAD) (r_0185), EC 1.2.1.3
   H2O + NAD + phenylacetaldehyde => 2 H+ + NADH + phenylacetic acid  (cytoplasm)
   Genes: A0A0L8RDI5_SACEU

42. aldehyde dehydrogenase (tryptophol, NAD) (r_0187), EC 1.1.1.1
   H+ + indol-3-ylacetaldehyde + NADH => NAD + tryptophol  (mitochondrion)
   Genes: A0A0L8RHR5_SACEU or A0A0L8RHR5_SACEU or A0A0L8RMS4_SACEU or A0A0L8RDA2_SACEU or A0A0L8RKY0_SACEU

43. Aminobutyraldehyde dehydrogenase (r_0201), EC 1.2.1.5
   4-aminobutanal + H2O + NAD => gamma-aminobutyrate + 2 H+ + NADH  (mitochondrion)
   Genes: A0A0L8R9Z8_SACEU or A0A0L8RBL6_SACEU or A0A0L8RKK9_SACEU

44. indole-3-pyruvate decarboxylase (r_0567), EC 4.1.1.-, 4.1.1.1, 4.1.1.43, 4.1.1.74
   H+ + indole-3-pyruvate => CO2 + indol-3-ylacetaldehyde  (cytoplasm)
   Genes: A0A0L8RLH3_SACEU or A0A0L8RJ93_SACEU or A0A0L8RJ93_SACEU or A0A0L8RJ93_SACEU

45. aldehyde dehydrogenase (tryptophol, NAD) (arm) (arm_r_0186)
   H+ + indol-3-ylacetaldehyde + NADH => pmet_r_0186  (cytoplasm)
   Genes: A0A0L8RHR5_SACEU or A0A0L8RL32_SACEU or A0A0L8RHR5_SACEU or A0A0L8RMS4_SACEU or A0A0L8RDA2_SACEU

46. aldehyde dehydrogenase (tryptophol, NAD) (No1) (r_0186No1)
   8.0515e-06 prot_A0A0L8RHR5 + pmet_r_0186 => NAD + tryptophol  (cytoplasm)
   Genes: A0A0L8RHR5_SACEU

47. aldehyde dehydrogenase (tryptophol, NAD) (No2) (r_0186No2)
   8.0515e-06 prot_A0A0L8RL32 + pmet_r_0186 => NAD + tryptophol  (cytoplasm)
   Genes: A0A0L8RL32_SACEU

48. aldehyde dehydrogenase (tryptophol, NAD) (No3) (r_0186No3)
   8.0515e-06 prot_A0A0L8RMS4 + pmet_r_0186 => NAD + tryptophol  (cytoplasm)
   Genes: A0A0L8RHR5_SACEU

49. aldehyde dehydrogenase (tryptophol, NAD) (No4) (r_0186No4)
   8.0515e-06 prot_A0A0L8RDA2 + pmet_r_0186 => NAD + tryptophol  (cytoplasm)
   Genes: A0A0L8RMS4_SACEU

50. phosphoenolpyruvate carboxykinase (r_0884), EC 4.1.1.49
   ATP + oxaloacetate => ADP + CO2 + phosphoenolpyruvate  (cytoplasm)
   Genes: A0A0L8RG21_SACEU

51. enolase (reversible) (r_0366_REV), EC 4.2.1.11
   H2O + phosphoenolpyruvate => 2-phospho-D-glyceric acid  (cytoplasm)
   Genes: A0A0L8RKR9_SACEU or A0A0L8RKR9_SACEU

52. enolase (r_0366), EC 4.2.1.11
   2-phospho-D-glyceric acid => H2O + phosphoenolpyruvate  (cytoplasm)
   Genes: A0A0L8RKR9_SACEU or A0A0L8RKR9_SACEU

53. pyruvate kinase (arm) (arm_r_0962)
   ADP + H+ + phosphoenolpyruvate => pmet_r_0962  (cytoplasm)
   Genes: A0A0L8RPI4_SACEU or A0A0L8RBL2_SACEU

54. pyruvate kinase (No1) (r_0962No1)
   pmet_r_0962 + 1.1973e-06 prot_A0A0L8RPI4 => ATP + pyruvate  (cytoplasm)
   Genes: A0A0L8RPI4_SACEU

55. pyruvate decarboxylase (r_0959), EC 4.1.1.-, 4.1.1.1, 4.1.1.43, 4.1.1.74
   H+ + pyruvate => acetaldehyde + CO2  (cytoplasm)
   Genes: A0A0L8RLH3_SACEU or A0A0L8RJ93_SACEU or A0A0L8RJ93_SACEU or A0A0L8RJ93_SACEU

56. acetaldehyde condensation (r_0095), EC 4.1.1.-, 4.1.1.1, 4.1.1.43, 4.1.1.74
   2 acetaldehyde => (R)-acetoin  (cytoplasm)
   Genes: A0A0L8RLH3_SACEU or A0A0L8RJ93_SACEU or A0A0L8RJ93_SACEU or A0A0L8RJ93_SACEU

57. pyruvate decarboxylase (acetoin-forming) (r_0960), EC 4.1.1.-, 4.1.1.1, 4.1.1.43, 4.1.1.74
   acetaldehyde + H+ + pyruvate => (R)-acetoin + CO2  (cytoplasm)
   Genes: A0A0L8RLH3_SACEU or A0A0L8RJ93_SACEU or A0A0L8RJ93_SACEU or A0A0L8RJ93_SACEU

58. alcohol dehydrogenase, (acetaldehyde to ethanol) (r_2115), EC 1.1.1.1
   acetaldehyde + H+ + NADH => ethanol + NAD  (cytoplasm)
   Genes: A0A0L8RHR5_SACEU or A0A0L8RHR5_SACEU or A0A0L8RMS4_SACEU or A0A0L8RDA2_SACEU

59. alcohol dehydrogenase (ethanol to acetaldehyde) (r_0163), EC 1.1.1.1
   ethanol + NAD => acetaldehyde + H+ + NADH  (cytoplasm)
   Genes: A0A0L8RHR5_SACEU or A0A0L8RHR5_SACEU or A0A0L8RMS4_SACEU or A0A0L8RDA2_SACEU

60. acetaldehyde dehydrogenase (r_2116), EC 1.2.1.3
   acetaldehyde + H2O + NAD => acetate + H+ + NADH  (cytoplasm)
   Genes: A0A0L8RDI5_SACEU or A0A0L8R9Z8_SACEU or A0A0L8RBL6_SACEU or A0A0L8RDC9_SACEU or A0A0L8RKK9_SACEU

61. pyruvate kinase (No2) (r_0962No2)
   pmet_r_0962 + 1.1973e-06 prot_A0A0L8RBL2 => ATP + pyruvate  (cytoplasm)
   Genes: A0A0L8RBL2_SACEU

62. phosphoglycerate mutase (reversible) (arm) (arm_r_0893_REV)
   2-phospho-D-glyceric acid => pmet_r_0893_REV  (cytoplasm)
   Genes: A0A0L8RBJ9_SACEU or A0A0L8RFH9_SACEU

63. phosphoglycerate mutase (reversible) (No1) (r_0893_REVNo1)
   5.2411e-07 prot_A0A0L8RBJ9 + pmet_r_0893_REV => 3-phosphonato-D-glycerate(3-)  (cytoplasm)
   Genes: A0A0L8RBJ9_SACEU

64. phosphoglycerate mutase (arm) (arm_r_0893)
   3-phosphonato-D-glycerate(3-) => pmet_r_0893  (cytoplasm)
   Genes: A0A0L8RBJ9_SACEU or A0A0L8RFH9_SACEU

65. phosphoglycerate mutase (No1) (r_0893No1)
   pmet_r_0893 + 5.2411e-07 prot_A0A0L8RBJ9 => 2-phospho-D-glyceric acid  (cytoplasm)
   Genes: A0A0L8RBJ9_SACEU

66. phosphoglycerate mutase (No2) (r_0893No2)
   5.2411e-07 prot_A0A0L8RFH9 + pmet_r_0893 => 2-phospho-D-glyceric acid  (cytoplasm)
   Genes: A0A0L8RFH9_SACEU

67. phosphoglycerate kinase (reversible) (No1) (r_0892_REVNo1)
   3-phosphonato-D-glycerate(3-) + ATP + 7.8468e-07 prot_A0A0L8RNG0 => 1,3-bisphospho-D-glycerate + ADP  (cytoplasm)
   Genes: A0A0L8RNG0_SACEU

68. diphosphoglyceromutase (No1) (r_0356No1)
   1,3-bisphospho-D-glycerate + 5.2411e-07 prot_A0A0L8RFH9 => 2,3-bisphospho-D-glyceric acid + H+  (cytoplasm)
   Genes: A0A0L8RFH9_SACEU

69. diphosphoglyceromutase (reversible) (No1) (r_0356_REVNo1)
   2,3-bisphospho-D-glyceric acid + H+ + 5.2411e-07 prot_A0A0L8RFH9 => 1,3-bisphospho-D-glycerate  (cytoplasm)
   Genes: A0A0L8RFH9_SACEU

70. phosphoglycerate kinase (No1) (r_0892No1)
   1,3-bisphospho-D-glycerate + ADP + 2.8842e-07 prot_A0A0L8RNG0 => 3-phosphonato-D-glycerate(3-) + ATP  (cytoplasm)
   Genes: A0A0L8RNG0_SACEU

71. glyceraldehyde-3-phosphate dehydrogenase (reversible) (No1) (r_0486_REVNo1)
   1,3-bisphospho-D-glycerate + H+ + NADH + 3.7742e-06 prot_A0A0L8RJP2 => glyceraldehyde 3-phosphate + NAD + phosphate  (cytoplasm)
   Genes: A0A0L8RJP2_SACEU

72. glyceraldehyde-3-phosphate dehydrogenase (No1) (r_0486No1)
   glyceraldehyde 3-phosphate + NAD + phosphate + 9.5785e-06 prot_A0A0L8RJP2 => 1,3-bisphospho-D-glycerate + H+ + NADH  (cytoplasm)
   Genes: A0A0L8RJP2_SACEU

73. fructose-bisphosphate aldolase (reversible) (No1) (r_0450_REVNo1)
   dihydroxyacetone phosphate + glyceraldehyde 3-phosphate + 0.13889 prot_A0A0L8RGD7 => D-fructose 1,6-bisphosphate  (cytoplasm)
   Genes: A0A0L8RGD7_SACEU

74. fructose-bisphosphatase (r_0449), EC 3.1.3.11
   D-fructose 1,6-bisphosphate + H2O => D-fructose 6-phosphate + phosphate  (cytoplasm)
   Genes: A0A0L8RF33_SACEU

75. phosphofructokinase (arm) (arm_r_0886)
   ATP + D-fructose 6-phosphate => pmet_r_0886  (cytoplasm)
   Genes: A0A0L8RDL9_SACEU or A0A0L8RK73_SACEU

76. phosphofructokinase (No1) (r_0886No1)
   pmet_r_0886 + 7.7809e-07 prot_A0A0L8RDL9 => ADP + D-fructose 1,6-bisphosphate + H+  (cytoplasm)
   Genes: A0A0L8RDL9_SACEU

77. fructose-bisphosphate aldolase (No1) (r_0450No1)
   D-fructose 1,6-bisphosphate + 4.3066e-06 prot_A0A0L8RGD7 => dihydroxyacetone phosphate + glyceraldehyde 3-phosphate  (cytoplasm)
   Genes: A0A0L8RGD7_SACEU

78. triose-phosphate isomerase (No1) (r_1054No1)
   dihydroxyacetone phosphate + 5.5556e-07 prot_A0A0L8RMW5 => glyceraldehyde 3-phosphate  (cytoplasm)
   Genes: A0A0L8RMW5_SACEU

79. triose-phosphate isomerase (reversible) (No1) (r_1054_REVNo1)
   glyceraldehyde 3-phosphate + 1.6633e-08 prot_A0A0L8RMW5 => dihydroxyacetone phosphate  (cytoplasm)
   Genes: A0A0L8RMW5_SACEU

80. D-fructose 1-phosphate D-glyceraldehyde-3-phosphate-lyase (reversible) (No1) (r_0322_REVNo1)
   D-glyceraldehyde + dihydroxyacetone phosphate + 0.13889 prot_A0A0L8RGD7 => D-fructose 1-phosphate  (cytoplasm)
   Genes: A0A0L8RGD7_SACEU

81. D-fructose 1-phosphate D-glyceraldehyde-3-phosphate-lyase (No1) (r_0322No1)
   D-fructose 1-phosphate + 4.5687e-05 prot_A0A0L8RGD7 => D-glyceraldehyde + dihydroxyacetone phosphate  (cytoplasm)
   Genes: A0A0L8RGD7_SACEU

82. sedoheptulose 1,7-bisphosphate D-glyceraldehyde-3-phosphate-lyase (reversible) (No1) (r_0990_REVNo1)
   D-erythrose 4-phosphate + dihydroxyacetone phosphate + 0.13889 prot_A0A0L8RGD7 => sedoheptulose 1,7-bisphosphate  (cytoplasm)
   Genes: A0A0L8RGD7_SACEU

83. sedoheptulose bisphosphatase (r_2126), EC 3.1.3.37
   sedoheptulose 1,7-bisphosphate => phosphate + sedoheptulose 7-phosphate  (cytoplasm)
   Genes: A0A0L8RG52_SACEU

84. phosphofructokinase (s7p) (arm) (arm_r_0887)
   ATP + sedoheptulose 7-phosphate => pmet_r_0887  (cytoplasm)
   Genes: A0A0L8RDL9_SACEU or A0A0L8RK73_SACEU

85. phosphofructokinase (s7p) (No1) (r_0887No1)
   7.7809e-07 prot_A0A0L8RDL9 + pmet_r_0887 => ADP + H+ + sedoheptulose 1,7-bisphosphate  (cytoplasm)
   Genes: A0A0L8RDL9_SACEU

86. sedoheptulose 1,7-bisphosphate D-glyceraldehyde-3-phosphate-lyase (No1) (r_0990No1)
   sedoheptulose 1,7-bisphosphate + 0.092593 prot_A0A0L8RGD7 => D-erythrose 4-phosphate + dihydroxyacetone phosphate  (cytoplasm)
   Genes: A0A0L8RGD7_SACEU

87. phosphofructokinase (s7p) (No2) (r_0887No2)
   7.7809e-07 prot_A0A0L8RK73 + pmet_r_0887 => ADP + H+ + sedoheptulose 1,7-bisphosphate  (cytoplasm)
   Genes: A0A0L8RK73_SACEU

88. phosphofructokinase (No2) (r_0886No2)
   pmet_r_0886 + 7.7809e-07 prot_A0A0L8RK73 => ADP + D-fructose 1,6-bisphosphate + H+  (cytoplasm)
   Genes: A0A0L8RK73_SACEU

89. glucose-6-phosphate isomerase (reversible) (No1) (r_0467_REVNo1)
   D-fructose 6-phosphate + 4.2735e-07 prot_A0A0L8RM19 => D-glucose 6-phosphate  (cytoplasm)
   Genes: A0A0L8RM19_SACEU

90. phosphoglucomutase (r_0888), EC 5.4.2.2
   D-glucose 6-phosphate => D-glucose 1-phosphate  (cytoplasm)
   Genes: A0A0L8RFI3_SACEU or A0A0L8RDC4_SACEU

91. phosphoglucomutase (reversible) (r_0888_REV), EC 5.4.2.2
   D-glucose 1-phosphate => D-glucose 6-phosphate  (cytoplasm)
   Genes: A0A0L8RFI3_SACEU or A0A0L8RDC4_SACEU

92. glucose-6-phosphate isomerase (No1) (r_0467No1)
   D-glucose 6-phosphate + 2.7778e-07 prot_A0A0L8RM19 => D-fructose 6-phosphate  (cytoplasm)
   Genes: A0A0L8RM19_SACEU

93. phosphoglycerate mutase (reversible) (No2) (r_0893_REVNo2)
   5.2411e-07 prot_A0A0L8RFH9 + pmet_r_0893_REV => 3-phosphonato-D-glycerate(3-)  (cytoplasm)
   Genes: A0A0L8RFH9_SACEU

94. acetyl-CoA synthetase nuclear (arm) (arm_r_0114)
   acetate + ATP + CoA => pmet_r_0114  (nucleus)
   Genes: A0A0L8RQA0_SACEU or A0A0L8RF76_SACEU

95. acetyl-CoA synthetase nuclear (No1) (r_0114No1)
   4.1708e-06 prot_A0A0L8RQA0 [cytoplasm] + pmet_r_0114 [nucleus] => acetyl-CoA [nucleus] + AMP [nucleus] + diphosphate [nucleus]
   Genes: A0A0L8RQA0_SACEU

96. acetyl-CoA synthetase nuclear (No2) (r_0114No2)
   4.1708e-06 prot_A0A0L8RF76 [cytoplasm] + pmet_r_0114 [nucleus] => acetyl-CoA [nucleus] + AMP [nucleus] + diphosphate [nucleus]
   Genes: A0A0L8RF76_SACEU

97. aldehyde dehydrogenase (2-phenylethanol, NAD) (arm) (arm_r_0169)
   H+ + NADH + phenylacetaldehyde => pmet_r_0169  (cytoplasm)
   Genes: A0A0L8RHR5_SACEU or A0A0L8RL32_SACEU or A0A0L8RHR5_SACEU or A0A0L8RMS4_SACEU or A0A0L8RDA2_SACEU

98. aldehyde dehydrogenase (2-phenylethanol, NAD) (No1) (r_0169No1)
   8.0515e-06 prot_A0A0L8RHR5 + pmet_r_0169 => 2-phenylethanol + NAD  (cytoplasm)
   Genes: A0A0L8RHR5_SACEU

99. aldehyde dehydrogenase (2-phenylethanol, NAD) (No2) (r_0169No2)
   8.0515e-06 prot_A0A0L8RL32 + pmet_r_0169 => 2-phenylethanol + NAD  (cytoplasm)
   Genes: A0A0L8RL32_SACEU

100. aldehyde dehydrogenase (2-phenylethanol, NAD) (No3) (r_0169No3)
   8.0515e-06 prot_A0A0L8RMS4 + pmet_r_0169 => 2-phenylethanol + NAD  (cytoplasm)
   Genes: A0A0L8RHR5_SACEU

101. aldehyde dehydrogenase (2-phenylethanol, NAD) (No4) (r_0169No4)
   8.0515e-06 prot_A0A0L8RDA2 + pmet_r_0169 => 2-phenylethanol + NAD  (cytoplasm)
   Genes: A0A0L8RMS4_SACEU

102. formaldehyde dehydrogenase (No1) (r_0443No1)
   formaldehyde + glutathione + NAD + 3.1458e-06 prot_A0A0L8RL32 => H+ + NADH + S-formylglutathione  (cytoplasm)
   Genes: A0A0L8RL32_SACEU

103. glycine cleavage system (No1) (r_0501No1)
   L-glycine [mitochondrion] + NAD [mitochondrion] + THF [mitochondrion] + 3.0899e-07 prot_A0A0L8RDK2 [cytoplasm] + 3.0899e-07 prot_A0A0L8RKX5 [cytoplasm] + 3.0899e-07 prot_A0A0L8RNY4 [cytoplasm] + 3.0899e-07 prot_A0A0L8RPE1 [cytoplasm] => 5,10-methylenetetrahydrofolate [mitochondrion] + ammonium [mitochondrion] + CO2 [mitochondrion] + NADH [mitochondrion]
   Genes: A0A0L8RPE1_SACEU and A0A0L8RNY4_SACEU and A0A0L8RKX5_SACEU and A0A0L8RDK2_SACEU

104. hexokinase (D-fructose:ATP) (arm) (arm_r_0533)
   ATP + D-fructose => pmet_r_0533  (cytoplasm)
   Genes: A0A0L8RIF7_SACEU or A0A0L8RF89_SACEU or A0A0L8RL34_SACEU

105. hexokinase (D-fructose:ATP) (No1) (r_0533No1)
   pmet_r_0533 + 4.9781e-06 prot_A0A0L8RIF7 => ADP + D-fructose 6-phosphate + H+  (cytoplasm)
   Genes: A0A0L8RIF7_SACEU

106. hexokinase (D-fructose:ATP) (No2) (r_0533No2)
   pmet_r_0533 + 4.9781e-06 prot_A0A0L8RF89 => ADP + D-fructose 6-phosphate + H+  (cytoplasm)
   Genes: A0A0L8RF89_SACEU

107. hexokinase (D-fructose:ATP) (No3) (r_0533No3)
   pmet_r_0533 + 4.9781e-06 prot_A0A0L8RL34 => ADP + D-fructose 6-phosphate + H+  (cytoplasm)
   Genes: A0A0L8RL34_SACEU

108. hexokinase (D-glucose:ATP) (arm) (arm_r_0534)
   ATP + D-glucose => pmet_r_0534  (cytoplasm)
   Genes: A0A0L8RIF7_SACEU or A0A0L8RMG9_SACEU or A0A0L8RPT1_SACEU or A0A0L8RF89_SACEU or A0A0L8RL34_SACEU

109. hexokinase (D-glucose:ATP) (No1) (r_0534No1)
   4.9781e-06 prot_A0A0L8RIF7 + pmet_r_0534 => ADP + D-glucose 6-phosphate + H+  (cytoplasm)
   Genes: A0A0L8RIF7_SACEU

110. hexokinase (D-glucose:ATP) (No2) (r_0534No2)
   pmet_r_0534 + 4.9781e-06 prot_A0A0L8RMG9 => ADP + D-glucose 6-phosphate + H+  (cytoplasm)
   Genes: A0A0L8RMG9_SACEU

111. hexokinase (D-glucose:ATP) (No3) (r_0534No3)
   pmet_r_0534 + 4.9781e-06 prot_A0A0L8RPT1 => ADP + D-glucose 6-phosphate + H+  (cytoplasm)
   Genes: A0A0L8RPT1_SACEU

112. hexokinase (D-glucose:ATP) (No4) (r_0534No4)
   4.9781e-06 prot_A0A0L8RF89 + pmet_r_0534 => ADP + D-glucose 6-phosphate + H+  (cytoplasm)
   Genes: A0A0L8RF89_SACEU

113. hexokinase (D-glucose:ATP) (No5) (r_0534No5)
   4.9781e-06 prot_A0A0L8RL34 + pmet_r_0534 => ADP + D-glucose 6-phosphate + H+  (cytoplasm)
   Genes: A0A0L8RL34_SACEU

114. hexokinase (D-mannose:ATP) (arm) (arm_r_0535)
   ATP + D-mannose => pmet_r_0535  (cytoplasm)
   Genes: A0A0L8RIF7_SACEU or A0A0L8RF89_SACEU or A0A0L8RL34_SACEU

115. hexokinase (D-mannose:ATP) (No1) (r_0535No1)
   4.9781e-06 prot_A0A0L8RIF7 + pmet_r_0535 => ADP + D-mannose 6-phosphate + H+  (cytoplasm)
   Genes: A0A0L8RIF7_SACEU

116. hexokinase (D-mannose:ATP) (No2) (r_0535No2)
   4.9781e-06 prot_A0A0L8RF89 + pmet_r_0535 => ADP + D-mannose 6-phosphate + H+  (cytoplasm)
   Genes: A0A0L8RF89_SACEU

117. hexokinase (D-mannose:ATP) (No3) (r_0535No3)
   4.9781e-06 prot_A0A0L8RL34 + pmet_r_0535 => ADP + D-mannose 6-phosphate + H+  (cytoplasm)
   Genes: A0A0L8RL34_SACEU

118. pyruvate dehydrogenase (No1) (r_0961No1)
   CoA [mitochondrion] + NAD [mitochondrion] + pyruvate [mitochondrion] + 3.9739e-06 prot_A0A0L8RKX5 [cytoplasm] + 3.9739e-06 prot_A0A0L8RD00 [cytoplasm] + 3.9739e-06 prot_A0A0L8RMJ2 [cytoplasm] + 3.9739e-06 prot_A0A0L8RNA7 [cytoplasm] => acetyl-CoA [mitochondrion] + CO2 [mitochondrion] + NADH [mitochondrion]
   Genes: A0A0L8RMJ2_SACEU and A0A0L8RNA7_SACEU and A0A0L8RKX5_SACEU and A0A0L8RD00_SACEU

119. tetrahydrofolate aminomethyltransferase (No1) (r_1030No1)
   5,10-methenyl-THF [mitochondrion] + H2O [mitochondrion] + 3.0899e-07 prot_A0A0L8RDK2 [cytoplasm] + 3.0899e-07 prot_A0A0L8RKX5 [cytoplasm] + 3.0899e-07 prot_A0A0L8RNY4 [cytoplasm] + 3.0899e-07 prot_A0A0L8RPE1 [cytoplasm] => 5-formyltetrahydrofolic acid [mitochondrion] + H+ [mitochondrion]
   Genes: A0A0L8RPE1_SACEU and A0A0L8RNY4_SACEU and A0A0L8RKX5_SACEU and A0A0L8RDK2_SACEU

120. phosphopentomutase (r_0907), EC 5.4.2.2, 5.4.2.7
   alpha-D-ribose 1-phosphate(2-) => ribose-5-phosphate  (cytoplasm)
   Genes: A0A0L8RFI3_SACEU or A0A0L8RDC4_SACEU or A0A0L8RDY8_SACEU

121. phosphopentomutase (reversible) (r_0907_REV), EC 5.4.2.2, 5.4.2.7
   ribose-5-phosphate => alpha-D-ribose 1-phosphate(2-)  (cytoplasm)
   Genes: A0A0L8RFI3_SACEU or A0A0L8RDC4_SACEU or A0A0L8RDY8_SACEU

122. UDPglucose 4-epimerase (r_1070), EC 5.1.3.2, 5.1.3.3
   UDP-D-glucose => UDP-D-galactose  (cytoplasm)
   Genes: A0A0L8RMS9_SACEU

123. UDPglucose 4-epimerase (reversible) (r_1070_REV), EC 5.1.3.2, 5.1.3.3
   UDP-D-galactose => UDP-D-glucose  (cytoplasm)
   Genes: A0A0L8RMS9_SACEU

124. glycine-cleavage complex (lipoamide) (No1) (r_0504No1)
   H+ [mitochondrion] + L-glycine [mitochondrion] + lipoamide [mitochondrion] + 4.2801e-07 prot_A0A0L8RDK2 [cytoplasm] + 4.2801e-07 prot_A0A0L8RKX5 [cytoplasm] + 4.2801e-07 prot_A0A0L8RNY4 [cytoplasm] + 4.2801e-07 prot_A0A0L8RPE1 [cytoplasm] => CO2 [mitochondrion] + S(8)-aminomethyldihydrolipoamide [mitochondrion]
   Genes: A0A0L8RPE1_SACEU and A0A0L8RNY4_SACEU and A0A0L8RKX5_SACEU and A0A0L8RDK2_SACEU

125. glycine-cleavage system (lipoamide) (No1) (r_0509No1)
   S(8)-aminomethyldihydrolipoamide [mitochondrion] + THF [mitochondrion] + 3.0899e-07 prot_A0A0L8RDK2 [cytoplasm] + 3.0899e-07 prot_A0A0L8RKX5 [cytoplasm] + 3.0899e-07 prot_A0A0L8RNY4 [cytoplasm] + 3.0899e-07 prot_A0A0L8RPE1 [cytoplasm] => 5,10-methylenetetrahydrofolate [mitochondrion] + ammonium [mitochondrion] + dihydrolipoamide [mitochondrion]
   Genes: A0A0L8RPE1_SACEU and A0A0L8RNY4_SACEU and A0A0L8RKX5_SACEU and A0A0L8RDK2_SACEU

126. glycine-cleavage complex (lipoamide) (arm) (arm_r_0505)
   dihydrolipoamide + NAD => pmet_r_0505  (mitochondrion)
   Genes: (A0A0L8RPE1_SACEU and A0A0L8RNY4_SACEU and A0A0L8RKX5_SACEU and A0A0L8RDK2_SACEU) or (A0A0L8RN57_SACEU and A0A0L8RKX5_SACEU and A0A0L8RH29_SACEU)

127. glycine-cleavage complex (lipoamide) (No1) (r_0505No1)
   3.0899e-07 prot_A0A0L8RDK2 [cytoplasm] + 3.0899e-07 prot_A0A0L8RKX5 [cytoplasm] + 3.0899e-07 prot_A0A0L8RNY4 [cytoplasm] + 3.0899e-07 prot_A0A0L8RPE1 [cytoplasm] + pmet_r_0505 [mitochondrion] => H+ [mitochondrion] + lipoamide [mitochondrion] + NADH [mitochondrion]
   Genes: A0A0L8RPE1_SACEU and A0A0L8RNY4_SACEU and A0A0L8RKX5_SACEU and A0A0L8RDK2_SACEU

128. oxoglutarate dehydrogenase (lipoamide) (No1) (r_0832No1)
   2-oxoglutarate [mitochondrion] + H+ [mitochondrion] + lipoamide [mitochondrion] + 4.2801e-07 prot_A0A0L8RKX5 [cytoplasm] + 4.2801e-07 prot_A0A0L8RH29 [cytoplasm] + 4.2801e-07 prot_A0A0L8RN57 [cytoplasm] => CO2 [mitochondrion] + S(8)-succinyldihydrolipoamide [mitochondrion]
   Genes: A0A0L8RN57_SACEU and A0A0L8RKX5_SACEU and A0A0L8RH29_SACEU

129. oxoglutarate dehydrogenase (dihydrolipoamide S-succinyltransferase) (No1) (r_0831No1)
   CoA [mitochondrion] + S(8)-succinyldihydrolipoamide [mitochondrion] + 3.0899e-07 prot_A0A0L8RKX5 [cytoplasm] + 3.0899e-07 prot_A0A0L8RH29 [cytoplasm] + 3.0899e-07 prot_A0A0L8RN57 [cytoplasm] => dihydrolipoamide [mitochondrion] + succinyl-CoA [mitochondrion]
   Genes: A0A0L8RN57_SACEU and A0A0L8RKX5_SACEU and A0A0L8RH29_SACEU

130. glycine-cleavage complex (lipoamide) (No2) (r_0505No2)
   3.0899e-07 prot_A0A0L8RKX5 [cytoplasm] + pmet_r_0505 [mitochondrion] + 3.0899e-07 prot_A0A0L8RH29 [cytoplasm] + 3.0899e-07 prot_A0A0L8RN57 [cytoplasm] => H+ [mitochondrion] + lipoamide [mitochondrion] + NADH [mitochondrion]
   Genes: A0A0L8RN57_SACEU and A0A0L8RKX5_SACEU and A0A0L8RH29_SACEU

131. glycine-cleavage complex (lipoylprotein) (No1) (r_0506No1)
   H+ [mitochondrion] + L-glycine [mitochondrion] + lipoylprotein [mitochondrion] + 3.0899e-07 prot_A0A0L8RDK2 [cytoplasm] + 3.0899e-07 prot_A0A0L8RKX5 [cytoplasm] + 3.0899e-07 prot_A0A0L8RNY4 [cytoplasm] + 3.0899e-07 prot_A0A0L8RPE1 [cytoplasm] => CO2 [mitochondrion] + S(8)-aminomethyldihydrolipoylprotein [mitochondrion]
   Genes: A0A0L8RPE1_SACEU and A0A0L8RNY4_SACEU and A0A0L8RKX5_SACEU and A0A0L8RDK2_SACEU

132. glycine-cleavage complex (lipoylprotein) (No1) (r_0507No1)
   S(8)-aminomethyldihydrolipoylprotein [mitochondrion] + THF [mitochondrion] + 3.0899e-07 prot_A0A0L8RDK2 [cytoplasm] + 3.0899e-07 prot_A0A0L8RKX5 [cytoplasm] + 3.0899e-07 prot_A0A0L8RNY4 [cytoplasm] + 3.0899e-07 prot_A0A0L8RPE1 [cytoplasm] => 5,10-methylenetetrahydrofolate [mitochondrion] + ammonium [mitochondrion] + dihydrolipoylprotein [mitochondrion]
   Genes: A0A0L8RPE1_SACEU and A0A0L8RNY4_SACEU and A0A0L8RKX5_SACEU and A0A0L8RDK2_SACEU

133. glycine-cleavage complex (lipoylprotein) (No1) (r_0508No1)
   dihydrolipoylprotein [mitochondrion] + NAD [mitochondrion] + 3.0899e-07 prot_A0A0L8RDK2 [cytoplasm] + 3.0899e-07 prot_A0A0L8RKX5 [cytoplasm] + 3.0899e-07 prot_A0A0L8RNY4 [cytoplasm] + 3.0899e-07 prot_A0A0L8RPE1 [cytoplasm] => H+ [mitochondrion] + lipoylprotein [mitochondrion] + NADH [mitochondrion]
   Genes: A0A0L8RPE1_SACEU and A0A0L8RNY4_SACEU and A0A0L8RKX5_SACEU and A0A0L8RDK2_SACEU

Genes: A0A0L8RLH3_SACEU, A0A0L8RJ93_SACEU, A0A0L8RHR5_SACEU, A0A0L8RMS4_SACEU, A0A0L8RDA2_SACEU, A0A0L8RKY0_SACEU, A0A0L8RBP2_SACEU, Saccharomyces_eubayanus@Seq_3527, A0A0L8RDZ0_SACEU, A0A0L8RDC9_SACEU, A0A0L8RDI5_SACEU, A0A0L8R9Z8_SACEU, A0A0L8RBL6_SACEU, A0A0L8RKK9_SACEU, A0A0L8RKR9_SACEU, A0A0L8RF33_SACEU, A0A0L8RG21_SACEU, A0A0L8RFI3_SACEU, A0A0L8RDC4_SACEU, A0A0L8RDY8_SACEU, A0A0L8RMS9_SACEU, A0A0L8RG52_SACEU, A0A0L8RQA0_SACEU, A0A0L8RF76_SACEU, A0A0L8RL32_SACEU, A0A0L8RGD7_SACEU, A0A0L8RFH9_SACEU, A0A0L8RM19_SACEU, A0A0L8RJP2_SACEU, A0A0L8RPE1_SACEU, A0A0L8RNY4_SACEU, A0A0L8RKX5_SACEU, A0A0L8RDK2_SACEU, A0A0L8RN57_SACEU, A0A0L8RH29_SACEU, A0A0L8RIF7_SACEU, A0A0L8RF89_SACEU, A0A0L8RL34_SACEU, A0A0L8RMG9_SACEU, A0A0L8RPT1_SACEU, A0A0L8RDL9_SACEU, A0A0L8RK73_SACEU, A0A0L8RNG0_SACEU, A0A0L8RBJ9_SACEU, A0A0L8RMJ2_SACEU, A0A0L8RNA7_SACEU, A0A0L8RD00_SACEU, A0A0L8RPI4_SACEU, A0A0L8RBL2_SACEU, A0A0L8RMW5_SACEU